Pathway: Drug metabolism - cytochrome P450 - Salmo trutta (river trout)
KEGG pathway stru00982
Organism: Salmo trutta (river trout) (Eukaryotes > Animals > Fishes > other Teleostei)
The steps and any description are KEGG's general ones. This genome's genes are matched to them by orthology.
Class: Metabolism > Xenobiotics biodegradation and metabolism

## Reactions
  Morphine (BAN) => Morphine-3-glucuronide. Morphine + UDP-glucuronate <=> Morphine-3-glucuronide + UDP (R08262, EC 2.4.1.17). Catalysed by glucuronosyltransferase: 115149535, 115153822, 115155904, 115156056, 115159965, 115167324, 115170273, ugt5g1 (115194347), 115197690.
  Morphine (BAN) => Morphine-6-glucuronide. Morphine + UDP-glucuronate <=> Morphine-6-glucuronide + UDP (R08263, EC 2.4.1.17). Catalysed by glucuronosyltransferase: 115149535, 115153822, 115155904, 115156056, 115159965, 115167324, 115170273, ugt5g1, 115197690.
  Codeine (USP) => Codeine-6-glucuronide. UDP-glucuronate + Codeine <=> UDP + Codeine-6-glucuronide (R08261, EC 2.4.1.17). Catalysed by glucuronosyltransferase: 115149535, 115153822, 115155904, 115156056, 115159965, 115167324, 115170273, ugt5g1, 115197690.
  Tamoxifen (INN) => Tamoxifen N-oxide. Tamoxifen + Oxygen + NADPH + H+ <=> Tamoxifen N-oxide + NADP+ + H2O (R08266, EC 1.14.13.8). Catalysed by dimethylaniline monooxygenase (N-oxide forming) / hypotaurine monooxygenase: 115158461, 115158462, 115158463, si:dkey-239i20.4 (115192436).
  Aldophosphamide => 4-Glutathionyl cyclophosphamide. Aldophosphamide + Glutathione <=> 4-Glutathionyl cyclophosphamide + H2O (R08280, EC 2.5.1.18). Catalysed by glutathione S-transferase: gsto1 (115153221), 115153441, 115157253, gstt1a (115164677), 115168693, 115169530, mgst2 (115172298), mgst3b (115172709), 115175606, gstr (115176284), 115183157, mgst1.1 (115183158), gstt2 (115199791), 115201613, 115203764; prostaglandin-H2 D-isomerase / glutathione transferase: 115164976; glutathione S-transferase P: 115170171, 115205084, 115205085.
  Aldophosphamide => Alcophosphamide. Aldophosphamide + NADH + H+ <=> Alcophosphamide + NAD+ (R08281, EC 1.1.1.1). Catalysed by S-(hydroxymethyl)glutathione dehydrogenase / alcohol dehydrogenase: 115170864, 115172476, 115204878.
  Aldophosphamide => Carboxyphosphamide. Aldophosphamide + NAD+ + H2O <=> Carboxyphosphamide + NADH + H+ (R08282, EC 1.2.1.5). Catalysed by aldehyde dehydrogenase (NAD(P)+): aldh3b4 (115164857), 115171597, 115204627.
  Aldophosphamide => Carboxyphosphamide. Aldophosphamide + NADP+ + H2O <=> Carboxyphosphamide + NADPH + H+ (R08283, EC 1.2.1.5). Catalysed by aldehyde dehydrogenase (NAD(P)+): aldh3b4, 115171597, 115204627.
  2-Phenyl-1,3-propanediol monocarbamate => 3-Carbamoyl-2-phenylpropionaldehyde. 2-Phenyl-1,3-propanediol monocarbamate + NAD+ <=> 3-Carbamoyl-2-phenylpropionaldehyde + NADH + H+ (R08306, EC 1.1.1.1). Catalysed by S-(hydroxymethyl)glutathione dehydrogenase / alcohol dehydrogenase: 115170864, 115172476, 115204878.
  3-Carbamoyl-2-phenylpropionaldehyde => 3-Carbamoyl-2-phenylpropionic acid. 3-Carbamoyl-2-phenylpropionaldehyde + NAD+ + H2O <=> 3-Carbamoyl-2-phenylpropionic acid + NADH + H+ (R08307, EC 1.2.1.5). Catalysed by aldehyde dehydrogenase (NAD(P)+): aldh3b4, 115171597, 115204627.
  4-Hydroxy-5-phenyltetrahydro-1,3-oxazin-2-one => 5-Phenyl-1,3-oxazinane-2,4-dione. 4-Hydroxy-5-phenyltetrahydro-1,3-oxazin-2-one + NAD+ <=> 5-Phenyl-1,3-oxazinane-2,4-dione + NADH + H+ (R08310, EC 1.1.1.1). Catalysed by S-(hydroxymethyl)glutathione dehydrogenase / alcohol dehydrogenase: 115170864, 115172476, 115204878.
  Didemethylcitalopram => Citalopram aldehyde. Didemethylcitalopram + H2O + Oxygen <=> Citalopram aldehyde + Ammonia + Hydrogen peroxide (R08348, EC 1.4.3.4). Catalysed by monoamine oxidase: 115155917, si:ch211-127i16.2 (115159490), 115161306.
  Citalopram aldehyde => Citalopram propionic acid. Citalopram aldehyde + H2O + Oxygen <=> Citalopram propionic acid + Hydrogen peroxide (R08349, EC 1.2.3.1). Catalysed by aldehyde oxidase: aox6 (115179813), aox5 (115195969).
  Demethylcitalopram => Citalopram aldehyde. Demethylcitalopram + Oxygen + H2O <=> Citalopram aldehyde + Methylamine + Hydrogen peroxide (R08347, EC 1.4.3.4). Catalysed by monoamine oxidase: 115155917, si:ch211-127i16.2, 115161306.
  Citalopram (USP/INN) => Citalopram aldehyde. Citalopram + Oxygen + H2O <=> Citalopram aldehyde + Dimethylamine + Hydrogen peroxide (R08346, EC 1.4.3.4). Catalysed by monoamine oxidase: 115155917, si:ch211-127i16.2, 115161306.
